Organism: Lonicera japonica
Source: MapMan bin assignment (PLAZA 5.0)

Protein factor (2):
Lj6A830G30, Lj5C33T9

Regulatory protein factor (2):
Lj4C694G10, Lj7C368T11

Transcription factor (4):
Lj3C51T2, Lj3C55T7, Lj4P163T26, Lj7P98T4

Transcription factor (1):
Lj2C52T18

Ubiquitin protein ligase (3):
Lj2A428T27, Lj4A174T34, Lj4C82T4

Protein factor (3):
Lj3A1012T66, Lj3A1048G19, Lj6A754T52

MapMan bin: External stimuli response > gravity > sensing and signalling
Identifier: 26.3.1
Parent bin: External stimuli response > gravity
Child terms with annotated genes: External stimuli response > gravity > sensing and signalling > signalling protein factor (LAZY) (2); External stimuli response > gravity > sensing and signalling > regulatory protein factor (RLD) (2); External stimuli response > gravity > sensing and signalling > transcription factor (SHR) (4); External stimuli response > gravity > sensing and signalling > transcription factor (SCR) (1); External stimuli response > gravity > sensing and signalling > ubiquitin protein ligase (WAV3) (3); External stimuli response > gravity > sensing and signalling > signalling protein factor (ARG1) (3)
